MapMan bin: Lipid metabolism > phytosterol biosynthesis > plant sterol pathway > delta7-sterol C-5 desaturase
Species: Dioscorea dumetorum
Database: MapMan bin assignment (PLAZA 5.0)
Identifier: 5.5.1.5
Parent bin: Lipid metabolism > phytosterol biosynthesis > plant sterol pathway

Genes assigned to this bin (2):
- DDU774G0013
- DDU512G0259
